Organism: candidate division MSBL1 archaeon SCGC-AAA259B11. Proteins placed by automatic annotation (unreviewed entries).

Other members. Genes: AKJ61_03345 (A0A133U4U4)

Pathway: coenzyme M-coenzyme B heterodisulfide reduction (cofactor metabolism) in candidate division MSBL1 archaeon SCGC-AAA259B11.
